Organism: Mus musculus (translated from human by orthology)
Evidence: text mining, prediction, high-throughput screens or automatic expansion of pathway diagrams; not curated as such by hand

Text-mined or predicted regulation:
- Transcription factors without a cited paper, each regulates transcription of [this gene product]: Cebpa, Egr1, Stat1 [PAZAR, DoRothEA confidence D]

Target: Ucma
Identifier: Q14BU0
Protein name: Unique cartilage matrix-associated protein